Phosphatidylethanolamine biosynthesis in Tieghemostelium lacteum

Class: Phospholipid metabolism. Proteins placed by automatic annotation (unreviewed entries).

Sub-pathway: phosphatidylethanolamine from CDP-diacylglycerol
Step 2 of 2: phosphatidylserine decarboxylase (EC 4.1.1.65). Genes: DLAC_09686 (A0A151Z705), PSD2 (DLAC_02058, A0A152A534)
  a 1,2-diacyl-sn-glycero-3-phospho-L-serine + H(+) = a 1,2-diacyl-sn-glycero-3-phosphoethanolamine + CO2 [RHEA:20828]

Not placed at a step:
Other members. Genes: DLAC_04546 (A0A151ZK40), DLAC_00055 (A0A152A8N9)
